Lipoprotein biosynthesis (diacylglyceryl transfer) in Pseudomonas spelaei

Class: Protein modification. Proteins placed by automatic annotation (unreviewed entries).

Member: phosphatidylglycerol--prolipoprotein diacylglyceryl transferase (EC 2.5.1.145). Genes: lgt (GNF76_13665, A0A6I3W576)
  L-cysteinyl-[prolipoprotein] + a 1,2-diacyl-sn-glycero-3-phospho-(1'-sn-glycerol) = an S-1,2-diacyl-sn-glyceryl-L-cysteinyl-[prolipoprotein] + sn-glycerol 1-phosphate + H(+) [RHEA:56712]
